Glycolysis in Aphanomyces astaci

Class: Carbohydrate degradation. Proteins placed by automatic annotation (unreviewed entries).

Sub-pathway: D-glyceraldehyde 3-phosphate and glycerone phosphate from D-glucose
Step 2 of 4: glucose-6-phosphate isomerase (EC 5.3.1.9). Genes: pgi (B5M09_007266, A0A425DGI0)
  alpha-D-glucose 6-phosphate = beta-D-fructose 6-phosphate [RHEA:11816]
Step 3 of 4: 6-phosphofructokinase (EC 2.7.1.11). Genes: B5M09_007418 (W4G8V4)
  beta-D-fructose 6-phosphate + ATP = beta-D-fructose 1,6-bisphosphate + ADP + H(+) [RHEA:16109]
Step 4 of 4: fructose-bisphosphate aldolase (EC 4.1.2.13). Genes: B5M09_001961 (W4FP63)
  beta-D-fructose 1,6-bisphosphate = D-glyceraldehyde 3-phosphate + dihydroxyacetone phosphate [RHEA:14729]

Sub-pathway: D-glyceraldehyde 3-phosphate from glycerone phosphate
Step 1 of 1: triose-phosphate isomerase (EC 5.3.1.1). Genes: B5M09_010165 (W4GG71)
  D-glyceraldehyde 3-phosphate = dihydroxyacetone phosphate [RHEA:18585]

Sub-pathway: pyruvate from D-glyceraldehyde 3-phosphate
Step 1 of 5: glyceraldehyde-3-phosphate dehydrogenase (phosphorylating) (EC 1.2.1.12); glyceraldehyde-3-phosphate dehydrogenase (NAD(P)(+)) (phosphorylating) (EC 1.2.1.59). Genes: B5M09_001237 (A0A425CWI7)
  D-glyceraldehyde 3-phosphate + phosphate + NAD(+) = (2R)-3-phospho-glyceroyl phosphate + NADH + H(+) [RHEA:10300]
Step 2 of 5: phosphoglycerate kinase (EC 2.7.2.3). Genes: B5M09_003734 (A0A3R7WEA2), B5M09_004384 (A0A425DA49)
  (2R)-3-phosphoglycerate + ATP = (2R)-3-phospho-glyceroyl phosphate + ADP [RHEA:14801]
Step 5 of 5: pyruvate kinase (EC 2.7.1.40). Genes: B5M09_000090 (W4H9I1), B5M09_009379 (A0A3R7WJT5), B5M09_002541 (A0A3R7Y754), B5M09_001357 (A0A3R8DGM8)
  pyruvate + ATP = phosphoenolpyruvate + ADP + H(+) [RHEA:18157]

Not placed at a step:
Other members. Genes: B5M09_003110 (W4G9J6), B5M09_000081 (W4GNV5), B5M09_007111 (A0A3R7WCG0), B5M09_009378 (A0A425D5P9)
